Quinolate metabolism in Teladorsagia circumcincta

Class: Secondary metabolite metabolism. Proteins placed by automatic annotation (unreviewed entries).

Member: aminocarboxymuconate-semialdehyde decarboxylase (EC 4.1.1.45). Genes: TELCIR_16267 (A0A2G9TW95), TELCIR_01291 (A0A2G9V2B9), TELCIR_01288 (A0A2G9V3U5)
  (2Z,4Z)-2-amino-3-carboxymuconate 6-semialdehyde + H(+) = 2-aminomuconate 6-semialdehyde + CO2 [RHEA:16557]
Other members. Genes: TELCIR_22866 (A0A2G9TCQ4)
